One subsystem of EMBL GEMs Streptomyces caatingaensis CMAA 1322, a genome-scale metabolic model of Streptomyces caatingaensis CMAA 1322: 10 reactions and 19 genes.
The model file names no subsystems; reactions are grouped by the subsystem or pathway that their identifiers have in BiGG, VMH, KEGG or MetaCyc, so a group may be only a fragment of its pathway.

1. Oxoglutarate dehydrogenase (dihydrolipoamide S-succinyltransferase), EC 2.3.1.61
   CoA + S Succinyldihydrolipoamide => Succinyl-CoA + Dihydrolipoamide  (cytosol)
   Genes: WP_049715534.1 or WP_049719125.1

2. Succinyl-CoA synthetase (ADP-forming), EC 6.2.1.5
   ATP + CoA + Succinate <=> ADP + Phosphate + Succinyl-CoA  (cytosol)
   Genes: WP_049716577.1 and WP_049716578.1

3. Fumarate reductase
   Fumarate + Menaquinol 8 => Menaquinone 8 + Succinate  (cytosol)
   Genes: (WP_049716607.1 and WP_049716608.1 and WP_049716609.1 and WP_078871248.1) or (WP_049716608.1 and WP_049716609.1 and WP_049716758.1 and WP_078871248.1) or (WP_049716608.1 and WP_049716609.1 and WP_049716759.1 and WP_078871248.1)

4. Fumarate reductase, EC 1.3.99.1
   2-Demethylmenaquinol 8 + Fumarate => 2-Demethylmenaquinone 8 + Succinate  (cytosol)
   Genes: (WP_049716607.1 and WP_049716608.1 and WP_049716609.1 and WP_078871248.1) or (WP_049716608.1 and WP_049716609.1 and WP_049716758.1 and WP_078871248.1) or (WP_049716608.1 and WP_049716609.1 and WP_049716759.1 and WP_078871248.1)

5. Fumarase, EC 4.2.1.2
   Fumarate + H2O <=> L-Malate  (cytosol)
   Genes: WP_049716732.1 or WP_049716734.1

6. Malate dehydrogenase, EC 1.1.1.37
   L-Malate + NAD+ <=> H+ + NADH + Oxaloacetate  (cytosol)
   Genes: WP_049714299.1 or WP_049716587.1 or WP_078871215.1

7. Citrate synthase, EC 2.3.3.3
   Acetyl-CoA + H2O + Oxaloacetate => Citrate + CoA + H+  (cytosol)
   Genes: WP_049716542.1 or WP_049719395.1

8. Aconitase, EC 4.2.1.3
   Citrate <=> Isocitrate  (cytosol)
   Genes: WP_049714026.1

9. Isocitrate dehydrogenase (NADP), EC 1.1.1.42
   Isocitrate + NADP+ <=> 2-Oxoglutarate + CO2 + NADPH  (cytosol)
   Genes: WP_049714425.1

10. Succinate dehydrogenase, EC 1.3.5.1
   FADH2 + Fumarate => FAD + Succinate  (cytosol)
   Genes: (WP_049716607.1 and WP_049716608.1 and WP_049716609.1 and WP_078871248.1) or (WP_049716608.1 and WP_049716609.1 and WP_049716758.1 and WP_078871248.1) or (WP_049716608.1 and WP_049716609.1 and WP_049716759.1 and WP_078871248.1)

Subsystem: Citric Acid Cycle